Organism: Clostridium thermobutyricum. Proteins placed by automatic annotation (unreviewed entries).

Member: tRNA (guanine(46)-N(7))-methyltransferase (EC 2.1.1.33). Genes: trmB (HMPREF1092_00808, N9Y0A1)
  guanosine(46) in tRNA + S-adenosyl-L-methionine = N(7)-methylguanosine(46) in tRNA + S-adenosyl-L-homocysteine [RHEA:42708]

Pathway: N(7)-methylguanine-tRNA biosynthesis (trna modification) in Clostridium thermobutyricum.
